Organism: Rattus norvegicus (translated from human by orthology)
Evidence: text mining, prediction, high-throughput screens or automatic expansion of pathway diagrams; not curated as such by hand

Text-mined or predicted regulation:
- A6HC66 regulates transcription of [this gene product] [HTRIdb, PAZAR, DoRothEA confidence D; PMID 19828020]
- Transcription factors without a cited paper, each regulates transcription of [this gene product]: A6JL60, Myc [ENCODE-proximal]; E2f4 [ARACNe-GTEx, PAZAR, DoRothEA confidence D]; Ets1, Mitf, Tfap2c [PAZAR, DoRothEA confidence D]

Target: Gemin7
Identifier: A0A8I6AGJ9